One subsystem of Gut microbiome atlas model msp_0451, a genome-scale metabolic model of unclassified Ruminococcus (metagenomic species pangenome msp_0451): 6 reactions.
The model file names no subsystems; reactions are grouped by the subsystem or pathway that their identifiers have in BiGG, VMH, KEGG or MetaCyc, so a group may be only a fragment of its pathway.

1. Selenomethionine methanethiol-lyase (deaminating), EC 4.4.1.11
   H2O + Selenomethionine <=> NH3 + 2-Oxobutyrate + Methaneselenol  (cytosol)

2. ATP:sulfate adenylyltransferase, EC 2.7.7.4
   ATP + Selenate <=> PPi + Adenylylselenate  (cytosol)

3. O-Succinyl-L-homoserine succinate-lyase (adding cysteine), EC 2.5.1.48
   Selenocysteine + O-Succinylhomoserine <=> Succinate + H+ + Selenocystathionine  (cytosol)

4. Selenocystathionine L-homocysteine-lyase (deaminating), EC 4.4.1.8
   H2O + Selenocystathionine => NH3 + Pyruvate + Selenohomocysteine  (cytosol)

5. O-Phosphorylhomoserine succinate-lyase (adding cysteine), EC 2.5.1.48
   Selenocysteine + O-Phosphorylhomoserine <=> Phosphate + H+ + Selenocystathionine  (cytosol)

6. Hydrogen selenide:NADP+ oxidoreductase, EC 1.8.1.-
   3 NADPH + 3 H+ + Selenite => 3 H2O + 3 NADP + Selenide  (cytosol)

Subsystem: Selenocompound metabolism